EMBL GEMs Alkaliflexus imshenetskii DSM 15055 Z 7010: Reactions with no subsystem
Organism: Alkaliflexus imshenetskii DSM 15055 Z 7010
13 reactions and 16 genes.

- Acetaldehyde + H+ + NADPH -> Ethanol + NADP+ in the cytosol. Alcohol dehydrogenase (ethanol, NADP) (EC 1.1.1.71), encoded by WP_044117987.1.
- NAD+ + 1-Propanol <-> H+ + NADH + Propanal in the cytosol. Alcohol dehydrogenase (propanol) (EC 1.1.1.202), encoded by WP_052345459.1.
- L-Glutamate + Mercaptopyruvate -> 2-Oxoglutarate + L-Cysteine in the cytosol. Cysteine transaminase irreversible (EC 2.6.1.3), no gene assigned.
- 0.000215957 10-Formyltetrahydrofolate + 0.497466 L-Alanine + 0.000215957 S-Adenosyl-L-methionine + 0.286451 L-Arginine + 0.233442 L-Asparagine + 0.233442 L-Aspartate + 52.4155 ATP + 0.00504062 Calcium + 0.00504062 Chloride + 0.000557809 CoA + 9.68419e-05 Co2+ + 0.129292 CTP + 0.000686609 Cu2+ + 0.0886878 L-Cysteine + 0.0253397 DATP + 0.0261638 DCTP + 0.0261638 DGTP + 0.0253397 DTTP + 0.000215957 FAD + 0.00650293 Fe2+ + 0.00756142 Fe3+ + 0.254849 L-Glutamine + 0.254849 L-Glutamate + 0.59329 Glycine + 0.208303 GTP + 47.0666 H2O + 0.0917461 L-Histidine + 0.281354 L-Isoleucine + 0.189029 Potassium + 0.436303 L-Leucine + 0.332324 L-Lysine + 0.148832 L-Methionine + 0.00840103 Magnesium + 0.000215957 5,10-Methylenetetrahydrofolate + 0.000669178 Mn2+ + 9.68419e-05 Menaquinol 8 + 0.00177318 NAD+ + 0.000432883 NADP+ + 0.179414 L-Phenylalanine + 0.214074 L-Proline + 0.000215957 Pyridoxal 5'-phosphate + 0.000215957 Riboflavin + 0.208977 L-Serine + 0.004201 Sulfate + 0.000215957 5,6,7,8-Tetrahydrofolate + 0.000215957 Thiamine diphosphate + 0.245675 L-Threonine + 0.0550478 L-Tryptophan + 0.133541 L-Tyrosine + 0.0968419 Undecaprenyl-diphospho-N-acetylmuramoyl-(N-acetylglucosamine)-L-ala-D-glu-meso-2,6-diaminopimeloyl-D-ala-D-ala + 0.139553 UTP + 0.409798 L-Valine + 0.000330231 Zinc -> 52.2462 ADP + 52.2462 H+ + 52.242 Phosphate + 0.749462 Diphosphate in the cytosol. Biomass reaction, no gene assigned.
- H+ + NADPH + Flavodoxin (oxidized) - obsolete -> NADP+ + Flavodoxin (reduced) - obsolete in the cytosol. Flavodoxin reductase (NADPH) (EC 1.19.1.1, 1.19.1.), encoded by (WP_026473727.1 and WP_044117709.1) or (WP_026473727.1 and WP_044118030.1) or (WP_026474982.1 and WP_044118030.1).
- Oxidized glutathione + 2 H2O <-> 2 Reduced glutathione + Hydrogen peroxide in the extracellular space. Glutathione peroxidase, encoded by WP_044117988.1.
- 5-Formamido-1-(5-phospho-D-ribosyl)imidazole-4-carboxamide -> H2O + IMP in the cytosol. IMP cyclohydrolase (EC 3.5.4.10), encoded by WP_026474496.1.
- 3-Phospho-D-glyceroyl phosphate + ADP <-> 3-Phospho-D-glycerate + ATP in the cytosol. Phosphoglycerate kinase, encoded by WP_026473809.1.
- 3-Phospho-D-glycerate <-> D-Glycerate 2-phosphate in the cytosol. Phosphoglycerate mutase (EC 5.4.2.12), encoded by WP_026473730.1.
- D-Fructose -> D-Glucose in the cytosol. Xylose isomerase (EC 5.3.1.5), encoded by WP_026475377.1.
- 2 S-Adenosyl-L-methionine + Coproporphyrinogen III + 2 NADPH + 2 Ferredoxin (oxidized form 4:2) -> 2 CO2 + 2 5'-Deoxyadenosine + 2 H+ + 2 L-Methionine + 2 NADP+ + Protoporphyrinogen IX + 2 Ferredoxin (reduced form 4:2) in the cytosol. Oxygen Independent coproporphyrinogen-III oxidase, encoded by WP_026474315.1.
- 16 ATP + 16 H2O + 4 Ferredoxin (reduced form 4:2) + Nitrogen -> 16 ADP + 6 H+ + H2 + 2 Ammonium + 16 Phosphate + 4 Ferredoxin (oxidized form 4:2) in the cytosol. Nitrogenase, encoded by WP_026474998.1 and WP_026475001.1 and WP_026475002.1.
- CoA + Pyruvate + Ferredoxin (oxidized form 4:2) <-> Acetyl-CoA + CO2 + H+ + Ferredoxin (reduced form 4:2) in the cytosol. Pyruvate synthase, encoded by WP_026474908.1.

Genes: WP_044117987.1, WP_052345459.1, WP_026474315.1, WP_026473727.1, WP_044117709.1, WP_044118030.1, WP_026474982.1, WP_044117988.1, WP_026474496.1, WP_026474998.1, WP_026475001.1, WP_026475002.1, WP_026473809.1, WP_026473730.1, WP_026474908.1, WP_026475377.1